Pathway: TGF-beta signaling pathway - Marmota marmota marmota (Alpine marmot)
KEGG pathway mmma04350
Organism: Marmota marmota marmota (Alpine marmot) (Eukaryotes > Animals > Mammals > Rodents)
Derived from the reference map by orthology, which does not show that the pathway is active here.
Class: Environmental Information Processing > Signal transduction

[Interactions and regulation (reference wiring, genes placed by orthology)]
Key: -> activation, -| inhibition, => induced expression, =| repressed expression, --- binding, -+- dissociation, ..> indirect effect, -/- lost interaction, ... state change.
Bmp2/Bmp4/Bmp6 -> Bmpr1a/Bmpr1b/Acvr1
Bmpr1a/Bmpr1b/Acvr1 -> Smad1/Smad5/Smad9 (phosphorylation)
Bmpr1a/Bmpr1b/Acvr1 --- Bmpr2/Acvr2a; the complex of Hjv + Neo1
Inhbb -> Bmpr1a/Bmpr1b/Acvr1
the complex of Smad4 + Smad1/Smad5/Smad9 => Hamp
the complex of Fe3+ + Tf/107143385 [TF] -> Tfrc
Tfrc -> the complex of Tfr2 + 107149309 [HFE]
the complex of Tfr2 + 107149309 [HFE] --- Hjv
Fe3+ --- Tf/107143385 [TF]
Neo1 --- Hjv
Rgma/Rgmb --- Bmpr1a/Bmpr1b/Acvr1
Smad1/Smad5/Smad9 -> Smad4
107149309 [HFE] --- Tfr2
Grem1/Grem2 -| Bmp2 group (Bmp2, Bmp4, Bmp5, Bmp6, Bmp7, Bmp8a, Gdf5, Gdf6, Gdf7, Amh)
Bmp2 group -> Bmpr2/Amhr2
Nbl1 -| Bmp2 group
Chrd -| Bmp2 group
Bmp2/Bmp4 -> Bmpr1a/Bmpr1b/Acvr1
Nog -| Bmp2 group
Bambi -| Bmpr1a/Bmpr1b/Acvr1
the complex of Smad4 + Smad1/Smad5/Smad9 => Id1/Id2/Id3
Mapk3/Mapk1 -| Smad1/Smad5/Smad9; Smad2/Smad3
Smad2/Smad3 -> Smad4
Tmem53 -| Smad1/Smad5/Smad9
Lemd3 -| Smad1/Smad5/Smad9; Smad2/Smad3
Thbs1 -| Ltbp1
Ltbp1 -| Tgfb1/Tgfb2/Tgfb3
Tgfb1/Tgfb2/Tgfb3 -> Tgfbr2
Tgfbr2 -> Rhoa/107142324 [RHOA]/107153326 [RHOA]; Ppp2r1b group (Ppp2r1b, Ppp2r1a, Ppp2ca, Ppp2cb, 107137806 [PPP2C])
Ppp2r1b group -> Rps6kb1/Rps6kb2 (dephosphorylation)
Rhoa/107142324 [RHOA]/107153326 [RHOA] -> Rock1
Dcn -| Tgfb1/Tgfb2/Tgfb3
Ifng -> Smad6/Smad7 (indirect effect)
Smad6/Smad7 -| Smad2/Smad3; Smad1/Smad5/Smad9
Smad6/Smad7 --- Smurf2/107155878 [SMURF]
Smurf2/107155878 [SMURF] -| the complex of Tgfbr2 + Tgfbr1
Tnf -> Smad6/Smad7 (indirect effect)
Bambi -| Tgfbr1
Tgfbr1 -> Smad2/Smad3 (phosphorylation)
Zfyve9/Zfyve16 -+- Smad2/Smad3
the complex of Smad4 + Smad2/Smad3 -> the complex of Tfdp1 + E2f5/E2f4 + Rbl1
the complex of Tfdp1 + E2f5/E2f4 + Rbl1 =| Myc
Myc -| 107147875 [CDKN2B]
the complex of Skp1/107138192 [SKP1] + Cul1 + Rbx1 -| Smad2/Smad3
Ski --- the complex of Ncor1 + Skil + Hdac1/Hdac2 + Sin3a
the complex of Ski + Ncor1 + Skil + Hdac1/Hdac2 + Sin3a -| Smad4
Fmod -| Tgfb1/Tgfb2/Tgfb3
Emp3 --- Tgfbr2
Lrrc32/Nrros -> Tgfb1/Tgfb2/Tgfb3 (binding/association)
Tgif1/Tgif2/107144043 [TGIF1] -| Smad2/Smad3
the complex of Sp1 + Crebbp/Ep300 => 107147875 [CDKN2B]
Fst -| Inhba group (Inhba, Inhbb, Inhbc, Inhbe)
Inhba group -> Acvr2a/Acvr2b
Inhba group -| Tgfb1/Tgfb2/Tgfb3; Nodal
Nodal -> Acvr2a/Acvr2b
107140358 [LEFTY] -| Tgfb1/Tgfb2/Tgfb3; Nodal
Igsf1 -| Acvr1/Acvr1b
Acvr1/Acvr1b -> Smad2/Smad3 (phosphorylation)
Bambi -| Acvr1/Acvr1b
Acvr1b/Acvr1c -> Smad2/Smad3 (phosphorylation)
the complex of Smad4 + Smad2/Smad3 => Pitx2

[Genes]
107138192: S-phase kinase-associated protein 1-like isoform X2 [K03094]
Skp1 (107148129): S-phase kinase-associated protein 1 isoform X2 [K03094]
Tnf (107143715): tumor necrosis factor [K03156]
Cul1 (107148972): cullin-1 [K03347]
Ppp2r1b (107145870): serine/threonine-protein phosphatase 2A 65 kDa regulatory subunit A beta isoform isoform X3 [K03456]
Ppp2r1a (107159012): serine/threonine-protein phosphatase 2A 65 kDa regulatory subunit A alpha isoform [K03456]
Rbx1 (107155854): E3 ubiquitin-protein ligase RBX1 isoform X1 [K03868; EC 2.3.2.32]
Mapk3 (107146562): mitogen-activated protein kinase 3 [K04371; EC 2.7.11.24]
Mapk1 (107154676): mitogen-activated protein kinase 1 [K04371; EC 2.7.11.24]
Myc (107142789): myc proto-oncogene protein [K04377]
107137806: serine/threonine-protein phosphatase 2A catalytic subunit beta isoform-like [K04382; EC 3.1.3.16]
Ppp2ca (107148131): serine/threonine-protein phosphatase 2A catalytic subunit alpha isoform [K04382; EC 3.1.3.16]
Ppp2cb (107155364): serine/threonine-protein phosphatase 2A catalytic subunit beta isoform [K04382; EC 3.1.3.16]
Tgfbr2 (107145534): TGF-beta receptor type-2 isoform X1 [K04388; EC 2.7.11.30]
Crebbp (107146666): CREB-binding protein isoform X1 [K04498; EC 2.3.1.48]
Ep300 (107155853): histone acetyltransferase p300 isoform X1 [K04498; EC 2.3.1.48]
Smad2 (107139517): mothers against decapentaplegic homolog 2 isoform X1 [K04500]
Smad4 (107139501): mothers against decapentaplegic homolog 4 isoform X1 [K04501]
107142324: transforming protein RhoA-like [K04513]
Rhoa (107143485): transforming protein RhoA [K04513]
107153326: transforming protein RhoA-like [K04513]
Rock1 (107139600): rho-associated protein kinase 1 isoform X1 [K04514; EC 2.7.11.39]
Ncor1 (107160165): nuclear receptor co-repressor 1 [K04650]
Chrd (107154330): chordin [K04657]
Nog (107150729): noggin [K04658]
Dcn (107140017): decorin [K04660]
Fst (107151899): follistatin [K04661]
Bmp4 (107138284): bone morphogenetic protein 4 isoform X1 [K04662]
Bmp5 (107144013): bone morphogenetic protein 5 [K04663]
Gdf5 (107158394): growth differentiation factor 5 [K04664]
Amh (107157419): anti-mullerian hormone [K04665]
Nodal (107154813): nodal [K04666]
Inhba (107146199): inhibin beta A chain [K04667]
107140358: left-right determination factor 2-like [K04668]
Acvr2a (107136837): activin receptor type-2A isoform X4 [K04670; EC 2.7.11.30]
Bmpr2 (107138367): bone morphogenetic protein receptor type-2 isoform X1 [K04671; EC 2.7.11.30]
Amhr2 (107148752): anti-Muellerian hormone type-2 receptor [K04672; EC 2.7.11.30]
Bmpr1a (107154447): bone morphogenetic protein receptor type-1A [K04673; EC 2.7.11.30]
Tgfbr1 (107147762): TGF-beta receptor type-1 isoform X2 [K04674; EC 2.7.11.30]
Acvr1 (107136870): activin receptor type-1 isoform X2 [K04675; EC 2.7.11.30]
Smad1 (107141244): mothers against decapentaplegic homolog 1 [K04676]
Smad6 (107137995): mothers against decapentaplegic homolog 6 [K04677]
107155878: E3 ubiquitin-protein ligase SMURF1 isoform X2 [K04678; EC 2.3.2.26]
Smurf2 (107158303): E3 ubiquitin-protein ligase SMURF2 isoform X1 [K04678; EC 2.3.2.26]
Zfyve9 (107141449): zinc finger FYVE domain-containing protein 9 [K04679]
Zfyve16 (107152320): zinc finger FYVE domain-containing protein 16 [K04679]
Id1 (107159159): DNA-binding protein inhibitor ID1 [K04680]
Rbl1 (107138308): retinoblastoma-like protein 1 [K04681]
E2f5 (107142479): transcription factor E2F4/5 [K04682]
E2f4 (107150996): transcription factor E2F4/5 [K04682]
Tfdp1 (107140878): transcription factor Dp-1 [K04683]
Sp1 (107148811): transcription factor Sp1 isoform X1 [K04684]
107147875: cyclin-dependent kinase inhibitor 2A-like [K04685]
Pitx2 (107141395): paired-like homeodomain transcription factor 2 [K04686]
Ifng (107140076): interferon gamma [K04687]
Rps6kb1 (107150382): ribosomal protein S6 kinase beta-1 isoform X1 [K04688; EC 2.7.11.1]
Rps6kb2 (107157003): ribosomal protein S6 kinase beta-2 isoform X1 [K04688; EC 2.7.11.1]
Hdac1 (107142001): histone deacetylase 1 [K06067; EC 3.5.1.98]
Hdac2 (107154686): histone deacetylase 2 [K06067; EC 3.5.1.98]
Tfrc (107143201): transferrin receptor protein 1 isoform X2 [K06503]
Neo1 (107137581): neogenin [K06766]
Fbn1 (107137627): fibrillin 1 [K06825]
Rgmb (107140703): RGM domain family member B [K06847]
Fmod (107140697): fibromodulin [K08121]
Bambi (107140425): BMP and activin membrane-bound inhibitor [K10162]
Sin3a (107137930): paired amphipathic helix protein Sin3a isoform X1 [K11644]
Tgfb1 (107151630): transforming growth factor beta-1 proprotein [K13375]
Tgfb2 (107140543): transforming growth factor beta-2 proprotein isoform X2 [K13376]
Tgfb3 (107149439): transforming growth factor beta-3 proprotein [K13377]
Acvr1b (107148646): activin receptor type-1B isoform X1 [K13567; EC 2.7.11.30]
Acvr1c (107136869): activin receptor type-1C isoform X3 [K13568; EC 2.7.11.30]
Bmpr1b (107141329): bone morphogenetic protein receptor type-1B isoform X1 [K13578; EC 2.7.11.30]
Acvr2b (107145492): activin receptor type-2B isoform X1 [K13596; EC 2.7.11.30]
Tf (107143384): transferrin [K14736]
107143385: transferrin [K14736]
Bmp6 (107149378): bone morphogenetic protein 6 [K16620]
Bmp7 (107137429): bone morphogenetic protein 7 [K16621]
Bmp8a (107141494): bone morphogenetic protein 8 [K16622]
Smad5 (107144751): mothers against decapentaplegic homolog 5 [K16790]
Smad9 (107140989): mothers against decapentaplegic homolog 9 [K16791]
Thbs1 (107138240): thrombospondin-1 isoform X1 [K16857]
Id2 (107137517): DNA-binding protein inhibitor ID2 [K17693]
Id3 (107142139): DNA-binding protein inhibitor ID3 [K17694]
Skil (107149491): Ski-like protein [K18499]
Tgif1 (107139617): homeobox protein TGIF1 [K19383]
107144043: homeobox protein TGIF1 [K19383]
Lemd3 (107140085): inner nuclear membrane protein Man1 [K19410]
Tgif2 (107138403): homeobox protein TGIF2 [K19553]
Nbl1 (107141571): neuroblastoma suppressor of tumorigenicity 1 [K19558]
Ltbp1 (107137364): latent transforming growth factor beta binding protein 1 [K19559]
Smad7 (107139320): mothers against decapentaplegic homolog 7 [K19631]
Gdf6 (107142369): growth differentiation factor 6 [K20012]
Gdf7 (107137050): growth differentiation factor 7 [K20013]
Bmp2 (107145218): LOW QUALITY PROTEIN: bone morphogenetic protein 2 [K21283]
Inhbb (107155706): inhibin beta B chain [K22687]
Inhbc (107140137): inhibin beta C chain [K22688]
Inhbe (107140136): inhibin beta E chain [K22689]
Rgma (107148455): repulsive guidance molecule A [K23096]
Hjv (107160390): hemojuvelin [K23100]
Hamp (107151833): hepcidin [K23106]
Grem1 (107137815): gremlin [K23318]
Grem2 (107140455): gremlin [K23318]
Thsd4 (107137584): thrombospondin type-1 domain-containing protein 4 [K23377]
Smad3 (107137992): mothers against decapentaplegic homolog 3 isoform X2 [K23605]
Tfr2 (107147081): transferrin receptor protein 2 [K23910]
Igsf1 (107153059): immunoglobulin superfamily member 1 [K26168]
Emp3 (107151296): epithelial membrane protein 3 [K26257]
Lrrc32 (107135495): transforming growth factor beta activator LRRC32 [K26316]
Nrros (107143213): transforming growth factor beta activator LRRC33 [K26317]
Ski (107155578): Ski oncogene [K26503]
107149309: hereditary hemochromatosis protein [K26535]
Tmem53 (107141842): transmembrane protein 53 [K28359]
